DUMP biosynthesis in Drymodes brunneopygia

Class: Pyrimidine metabolism. Proteins placed by automatic annotation (unreviewed entries).

Sub-pathway: dUMP from dCTP (dUTP route)
Step 2 of 2: dUTP diphosphatase (EC 3.6.1.23). Genes: Dut (DRYBRU_R02441, A0A7L3KB84)
  dUTP + H2O = dUMP + diphosphate + H(+) [RHEA:10248]

Not placed at a step:
Other members. Genes: Ervk9_3 (DRYBRU_R02918, A0A7L3KYJ1)
